DTTP biosynthesis in Thermococcus siculi

Class: Pyrimidine metabolism. Proteins placed by automatic annotation (unreviewed entries).

Member: thymidylate synthase (FAD) (EC 2.1.1.148). Genes: thyX (A3L11_06865, A0A2Z2MYA0)
  dUMP + (6R)-5,10-methylene-5,6,7,8-tetrahydrofolate + NADPH + H(+) = dTMP + (6S)-5,6,7,8-tetrahydrofolate + NADP(+) [RHEA:29043]
